MapMan bin: Nutrient uptake > nitrogen assimilation > systemic nitrogen signalling > CEP-receptor kinase (CEPR)
Species: Trifolium pratense
Database: MapMan bin assignment (PLAZA 5.0)
Identifier: 25.1.1.2
Parent bin: Nutrient uptake > nitrogen assimilation > systemic nitrogen signalling

Genes assigned to this bin (2):
- TPR.G12319
- TPR.G1903
